Organism: Pararhodospirillum photometricum DSM 122, genome GCF_000284415.1 (Alphaproteobacteria); 1 of 26 orthologous groups of one pathway present.

- PsbD, Photosystem II reaction center D2, PsbD (COG5719): RSPPHO_RS07975 (WP_014414759.1, 322 aa), RSPPHO_RS07980 (WP_014414760.1, 276 aa)
Not found in this genome: PsbA (COG5716), PsbB (COG5717), PsbC (COG5718), PsbE (COG5720), PsbF (COG5721), PsbH (COG5722), PsbI (COG5723), PsbJ (COG5724), PsbK (COG5725), PsbL (COG5726), PsbM (COG5727), PsbN (COG5728), PsbO (COG5729), PsbP (COG5730), PsbT (COG5731), PsbW (COG5732), PsbX (COG5733), PsbY (COG5734), PsbZ (COG5735), Psb27 (COG5736), PsbU (COG5737), PsbV (COG5738), PsbQ (COG5739), THF1 (COG5740), Ycf12 (COG5741)

Pathway or system: Photosystem II.
